Arginine biosynthesis in Wielerella bovis 08LB461

Genome GCF_022354425.1 (Betaproteobacteria); 2 of 12 orthologous groups present.

- ArgE, Acetylornithine deacetylase (COG0624; EC 3.5.1.16): MIS33_RS04120 (WP_249447407.1, 375 aa)
  N(2)-acetyl-L-ornithine + H2O = L-ornithine + acetate
- ArgF, Ornithine carbamoyltransferase (COG0078; EC 2.1.3.3): MIS33_RS01550 (WP_249442917.1, 336 aa)
  carbamoyl phosphate + L-ornithine = L-citrulline + phosphate + H(+)
Not found in this genome: ArgA (COG1246), ArgJ (COG1364), ArgB (COG0548), ArgC (COG0002), ArgD (COG0160), ArgD (COG4992), CarA (COG0505), CarB (COG0458), ArgG (COG0137), ArgH (COG0165)
